diphthamide biosynthesis II (eukaryotes)

Organism: Quercus lobata
Source: ValleyoakCyc enzyme list, placed on PMN pathways by enzyme name (computationally predicted pathway/genome database)

Reactions in order:
1. S-adenosyl-L-methionine + an L-histidine-[translation elongation factor 2] => a 2-[(3S)-3-amino-3-carboxypropyl]-L-histidine-[translation elongation factor 2] + S-methyl-5'-thioadenosine + H+ (EC 2.5.1.108; RXN-11371)
   enzyme: 2-(3-amino-3-carboxypropyl)histidine synthase, encoded by QL10P053362, QL10P054496, QL02P073223, QL11P039238
2. 4 S-adenosyl-L-methionine + a 2-[(3S)-3-amino-3-carboxypropyl]-L-histidine-[translation elongation factor 2] => a diphthine methyl ester-[translation elongation factor 2] + 4 S-adenosyl-L-homocysteine + 3 H+ (EC 2.1.1.314; RXN-15775)
   enzyme: diphthine synthase, encoded by QL02P011373
3. a diphthine methyl ester-[translation elongation factor 2] + H2O => a diphthine-[translation elongation factor 2] + methanol + H+ (EC 3.1.1.97; RXN-15776)
   enzyme: methylated diphthine methylhydrolase, encoded by QL10P009538
4. a diphthine-[translation elongation factor 2] + ammonium + ATP => H+ + a diphthamide-[translation elongation factor 2] + AMP + diphosphate (EC 6.3.1.14; DIPHTINE--AMMONIA-LIGASE-RXN)
   no enzyme is linked to this step in the database

Genes (6): QL10P053362, QL10P054496, QL02P073223, QL11P039238, QL02P011373, QL10P009538

Identifier: PWY-7546
Pathway class: Diphthamide Biosynthesis
Evidence in the reference record: computational
